Sphingolipid metabolism in unclassified Clostridiales 2 (metagenomic species pangenome msp_1235)
Subsystem of Gut microbiome atlas model msp_1235, a genome-scale metabolic model of unclassified Clostridiales 2 (metagenomic species pangenome msp_1235). It holds 5 reactions.
The model file names no subsystems; reactions are grouped by the subsystem or pathway that their identifiers have in BiGG, VMH, KEGG or MetaCyc, so a group may be only a fragment of its pathway.

1. beta-D-Galactosyl-1,4-beta-D-glucosylceramide galactohydrolase (rxn02409), EC 3.2.1.23
   H2O + LacCer -> beta D-Galactose + Glucocerebroside  (cytosol)

2. D-Glucosyl-N-acylsphingosine glucohydrolase (rxn01089), EC 3.2.1.45
   H2O + Glucocerebroside -> D-Glucose + Ceramide  (cytosol)

3. Acylneuraminyl hydrolase (rxn02821), EC 3.2.1.18
   H2O + GM4 -> Neu5Ac + Cerebroside  (cytosol)

4. beta-D-Galactosyl-1,4-beta-D-glucosylceramide galactohydrolase (rxn11567), EC 3.2.1.23
   H2O + LacCer -> Galactose + Glucocerebroside  (cytosol)

5. Digalactosylceramide galactohydrolase (rxn11587), EC 3.2.1.22
   H2O + Digalactosylceramide -> Galactose + Cerebroside  (cytosol)